D-ribose degradation in Choanephora cucurbitarum

Class: Carbohydrate metabolism. Proteins placed by automatic annotation (unreviewed entries).

Sub-pathway: D-ribose 5-phosphate from beta-D-ribopyranose
Step 2 of 2: ribokinase (EC 2.7.1.15). Genes: rbsK (A0J61_06136, A0A1C7N9J9)
  D-ribose + ATP = D-ribose 5-phosphate + ADP + H(+) [RHEA:13697]
